Naphthalene degradation - Brevundimonas diminuta
KEGG pathway bdm00626
Organism: Brevundimonas diminuta (Prokaryotes > Bacteria > Alphaproteobacteria > Brevundimonas)
The steps and any description are KEGG's general ones. This genome's genes are matched to them by orthology.
Class: Metabolism > Xenobiotics biodegradation and metabolism

[Reactions]
  1-Hydroxymethylnaphthalene => 1-Naphthaldehyde. 1-Hydroxymethylnaphthalene + NAD+ <=> 1-Naphthaldehyde + NADH + H+ (R06917, EC 1.1.1.1). Catalysed by S-(hydroxymethyl)glutathione dehydrogenase / alcohol dehydrogenase: EQG53_00205; alcohol dehydrogenase, propanol-preferring: adhP (EQG53_07215).
  (2-Naphthyl)methanol => 2-Naphthaldehyde. (2-Naphthyl)methanol + NAD+ <=> 2-Naphthaldehyde + NADH + H+ (R06927, EC 1.1.1.1). Catalysed by S-(hydroxymethyl)glutathione dehydrogenase / alcohol dehydrogenase: EQG53_00205; alcohol dehydrogenase, propanol-preferring: adhP.
